A KEGG organism pathway
Organism: Microcebus murinus (gray mouse lemur) (Eukaryotes > Animals > Mammals > Primates)
The steps and any description are KEGG's general ones. This genome's genes are matched to them by orthology.

Reaction sequence 1:
Step 1: Pantothenate => D-4'-Phosphopantothenate. ATP + Pantothenate <=> ADP + D-4'-Phosphopantothenate (R03018, EC 2.7.1.33). Catalysed by type II pantothenate kinase: PANK2 (105865937), PANK3 (105880152).
Step 2: D-4'-Phosphopantothenate => (R)-4'-Phosphopantothenoyl-L-cysteine. ATP + D-4'-Phosphopantothenate + L-Cysteine <=> AMP + Diphosphate + (R)-4'-Phosphopantothenoyl-L-cysteine (R04230, EC 6.3.2.51). Catalysed by phosphopantothenate---cysteine ligase (ATP): PPCS (105862279), 105866347.
Step 3: (R)-4'-Phosphopantothenoyl-L-cysteine => Pantetheine 4'-phosphate. (R)-4'-Phosphopantothenoyl-L-cysteine <=> Pantetheine 4'-phosphate + CO2 (R03269, EC 4.1.1.36). Catalysed by phosphopantothenoylcysteine decarboxylase: PPCDC (105854853).
Step 4: Pantetheine 4'-phosphate <=> Dephospho-CoA. ATP + Pantetheine 4'-phosphate <=> Diphosphate + Dephospho-CoA (R03035, EC 2.7.7.3). Catalysed by phosphopantetheine adenylyltransferase / dephospho-CoA kinase: COASY (105859403).
Step 5: Dephospho-CoA => CoA. ATP + Dephospho-CoA <=> ADP + CoA (R00130, EC 2.7.1.24). Catalysed by phosphopantetheine adenylyltransferase / dephospho-CoA kinase: COASY.

Reaction sequence 2:
Step 1: Uracil <=> 5,6-Dihydrouracil. 5,6-Dihydrouracil + NADP+ <=> Uracil + NADPH + H+ (R00978, EC 1.3.1.2). Catalysed by dihydropyrimidine dehydrogenase (NADP+): DPYD (105885769).
Step 2: 5,6-Dihydrouracil => 3-Ureidopropionate. 5,6-Dihydrouracil + H2O <=> 3-Ureidopropionate (R02269, EC 3.5.2.2). Catalysed by dihydropyrimidinase: DPYS (105882140).
Step 3: 3-Ureidopropionate => beta-Alanine. 3-Ureidopropionate + H2O <=> beta-Alanine + CO2 + Ammonia (R00905, EC 3.5.1.6). Catalysed by beta-ureidopropionase: UPB1 (105862769).
Step 4: New starting compound: Thymine => (R)-5,6-Dihydrothymine. (R)-5,6-Dihydrothymine + NADP+ <=> Thymine + NADPH + H+ (R01415, EC 1.3.1.2). Catalysed by dihydropyrimidine dehydrogenase (NADP+): DPYD.
Step 5: (R)-5,6-Dihydrothymine => (R)-3-Ureidoisobutyrate. (R)-5,6-Dihydrothymine + H2O <=> (R)-3-Ureidoisobutyrate (R03055, EC 3.5.2.2). Catalysed by dihydropyrimidinase: DPYS.
Step 6: (R)-3-Ureidoisobutyrate => (R)-3-Amino-2-methylpropanoate. (R)-3-Ureidoisobutyrate + H2O <=> (R)-3-Amino-2-methylpropanoate + CO2 + Ammonia (R04666, EC 3.5.1.6). Catalysed by beta-ureidopropionase: UPB1.

Further reactions:
- L-Valine <=> 3-Methyl-2-oxobutanoic acid. L-Valine + 2-Oxoglutarate <=> 3-Methyl-2-oxobutanoic acid + L-Glutamate (R01214, EC 2.6.1.42). Catalysed by branched-chain amino acid aminotransferase: BCAT1 (105857290), BCAT2 (105865591).
- L-Aspartate => beta-Alanine. L-Aspartate <=> beta-Alanine + CO2 (R00489, EC 4.1.1.11). Catalysed by sulfinoalanine decarboxylase / aspartate 1-decarboxylase: CSAD (105870642), GADL1 (105883511).
- 3-Aminopropanal => beta-Alanine. 3-Aminopropanal + NAD+ + H2O <=> beta-Alanine + NADH + H+ (R00904, EC 1.2.1.3). Catalysed by aldehyde dehydrogenase (NAD+): ALDH3A2 (105861995), ALDH16A1 (105865608), ALDH1B1 (105873801), ALDH2 (105878686).
- Pantetheine 4'-phosphate <=> Dephospho-CoA. Dephospho-CoA + H2O <=> Pantetheine 4'-phosphate + AMP (R03036, EC 3.6.1.9). Catalysed by ectonucleotide pyrophosphatase/phosphodiesterase family member 1/3: ENPP3 (105855552), ENPP1 (105855554).
- CoA + Apo-[acyl-carrier protein] => Acyl-carrier protein + Adenosine 3',5'-bisphosphate. CoA + Apo-[acyl-carrier protein] <=> Adenosine 3',5'-bisphosphate + Acyl-carrier protein (R01625, EC 2.7.8.-). Catalysed by 4'-phosphopantetheinyl transferase: AASDHPPT (105862470).
- Pantetheine => Pantetheine 4'-phosphate. ATP + Pantetheine <=> ADP + Pantetheine 4'-phosphate (R02971, EC 2.7.1.33). Catalysed by type II pantothenate kinase: PANK2, PANK3.
- N-((R)-Pantothenoyl)-L-cysteine => (R)-4'-Phosphopantothenoyl-L-cysteine. ATP + N-((R)-Pantothenoyl)-L-cysteine <=> ADP + (R)-4'-Phosphopantothenoyl-L-cysteine (R04391, EC 2.7.1.33). Catalysed by type II pantothenate kinase: PANK2, PANK3.

The pathway described above: Pantothenate and CoA biosynthesis - Microcebus murinus (gray mouse lemur)
KEGG pathway mmur00770
Class: Metabolism > Metabolism of cofactors and vitamins

Modules complete in this genome:
- Pyrimidine degradation, uracil => beta-alanine, thymine => 3-aminoisobutanoate (M00046)
- Coenzyme A biosynthesis, pantothenate => CoA (M00120)
